MapMan bin: RNA processing > pre-mRNA splicing > U6-associated LSm accessory ribonucleoprotein complex
Species: Pisum sativum
Database: MapMan bin assignment (PLAZA 5.0)
Identifier: 16.2.3
Parent bin: RNA processing > pre-mRNA splicing
Child terms with annotated genes: RNA processing > pre-mRNA splicing > U6-associated LSm accessory ribonucleoprotein complex > component LSm1 (2); RNA processing > pre-mRNA splicing > U6-associated LSm accessory ribonucleoprotein complex > component LSm2 (1); RNA processing > pre-mRNA splicing > U6-associated LSm accessory ribonucleoprotein complex > component LSm3 (1); RNA processing > pre-mRNA splicing > U6-associated LSm accessory ribonucleoprotein complex > component LSm4 (1); RNA processing > pre-mRNA splicing > U6-associated LSm accessory ribonucleoprotein complex > component LSm5 (1); RNA processing > pre-mRNA splicing > U6-associated LSm accessory ribonucleoprotein complex > component LSm6 (1); RNA processing > pre-mRNA splicing > U6-associated LSm accessory ribonucleoprotein complex > component LSm7 (1); RNA processing > pre-mRNA splicing > U6-associated LSm accessory ribonucleoprotein complex > component LSm8 (2)

RNA processing > pre-mRNA splicing > U6-associated LSm accessory ribonucleoprotein complex > component LSm1 (2):
- Psat1g139640
- Psat4g167680

RNA processing > pre-mRNA splicing > U6-associated LSm accessory ribonucleoprotein complex > component LSm2 (1):
Psat0s3362g0080

RNA processing > pre-mRNA splicing > U6-associated LSm accessory ribonucleoprotein complex > component LSm3 (1):
Psat7g153480

RNA processing > pre-mRNA splicing > U6-associated LSm accessory ribonucleoprotein complex > component LSm4 (1):
Psat3g021920

RNA processing > pre-mRNA splicing > U6-associated LSm accessory ribonucleoprotein complex > component LSm5 (1):
Psat7g092040

RNA processing > pre-mRNA splicing > U6-associated LSm accessory ribonucleoprotein complex > component LSm6 (1):
Psat7g164240

RNA processing > pre-mRNA splicing > U6-associated LSm accessory ribonucleoprotein complex > component LSm7 (1):
- Psat4g195040

RNA processing > pre-mRNA splicing > U6-associated LSm accessory ribonucleoprotein complex > component LSm8 (2):
Psat6g156280, Psat7g128160
